One subsystem of EMBL GEMs Enterococcus hermanniensis DSM 17122, a genome-scale metabolic model of Enterococcus hermanniensis DSM 17122: 9 reactions and 2 genes.
The model file names no subsystems; reactions are grouped by the subsystem or pathway that their identifiers have in BiGG, VMH, KEGG or MetaCyc, so a group may be only a fragment of its pathway.

reaction | equation | compartment | EC | gene rule | PMID
Murein L,D-endopeptidase (murein5px3p) (periplasm) | H2O + Two disacharide linked murein units, pentapeptide corsslinked tripeptide (A2pm->A2pm) (middle of chain) => Two linked disacharide pentapeptide and tripeptide murein units (uncrosslinked, middle of chain) | periplasm | - | WP_071858672.1 | -
Murein lytic transglycosylase (murein4p3p) (periplasm) | Two linked disacharide tetrapeptide and tripeptide murein units (uncrosslinked, middle of chain) => N-Acetyl-D-glucosamine(anhydrous)N-Acetylmuramyl-tripeptide + N-Acetyl-D-glucosamine(anhydrous)N-Acetylmuramyl-tetrapeptide | periplasm | - | - | -
GlcNAc-anhMurNAc tripeptide transport in via proton symport (periplasm) | N-Acetyl-D-glucosamine(anhydrous)N-Acetylmuramyl-tripeptide [periplasm] + H+ [periplasm] => N-Acetyl-D-glucosamine(anhydrous)N-Acetylmuramyl-tripeptide [cytosol] + H+ [cytosol] | several | - | - | -
N-Acetyl-D-glucosamine(anhydrous)N-Acetylmuramyl-tripeptide beta -1,4-N-acetylglucosaminidase | N-Acetyl-D-glucosamine(anhydrous)N-Acetylmuramyl-tripeptide + H2O => N-Acetyl-D-glucosamine + 1,6-anhydrous-N-Acetylmuramyl-tripeptide | cytosol | - | WP_071856754.1 | -
N-acetylglucosamine kinase | N-Acetyl-D-glucosamine + ATP => N-Acetyl-D-glucosamine 6-phosphate + ADP + H+ | cytosol | 2.7.1.59 | - | -
Anhydrous-N-Acetylmuramyl-tripeptide amidase | 1,6-anhydrous-N-Acetylmuramyl-tripeptide + H2O => L-alanine-D-glutamate-meso-2,6-diaminoheptanedioate + 1,6-anhydrous-N-Acetylmuramate | cytosol | - | - | -
UDP-N-acetylmuramate:L-alanyl-gamma-D-glutamyl-meso-diaminopimelate ligase | L-alanine-D-glutamate-meso-2,6-diaminoheptanedioate + ATP + UDP-N-acetylmuramate => ADP + H+ + Phosphate + UDP-N-acetylmuramoyl-L-alanyl-D-gamma-glutamyl-meso-2,6-diaminopimelate | cytosol | - | - | -
1,6-anhydrous-N-Acetylmuramate kinase | 1,6-anhydrous-N-Acetylmuramate + ATP + H2O => N-acetylmuramate 6-phosphate + ADP + H+ | cytosol | - | - | -
N-Acetyl-D-glucosamine(anhydrous)N-Acetylmuramyl-tetrapeptide amidase (periplasm) | N-Acetyl-D-glucosamine(anhydrous)N-Acetylmuramyl-tetrapeptide + H2O => L-alanine-D-glutamate-meso-2,6-diaminoheptanedioate-D-alanine + N-Acetyl-D-glucosamine(anhydrous)N-Acetylmuramic acid | periplasm | - | - | -

Subsystem: Murein Recycling